Organism: Streptomyces sparsogenes DSM 40356. Proteins placed by automatic annotation (unreviewed entries).

Sub-pathway: L-methionine from S-methyl-5-thio-alpha-D-ribose 1-phosphate
Step 1 of 6: S-methyl-5-thioribose-1-phosphate isomerase (EC 5.3.1.23). Genes: mtnA (SPAR_40202, A0A1R1S5Z4), mtnA (SPAR_22439, A0A1R1SFY7)
  5-(methylsulfanyl)-alpha-D-ribose 1-phosphate = 5-(methylsulfanyl)-D-ribulose 1-phosphate [RHEA:19989]
Step 2 of 6: methylthioribulose 1-phosphate dehydratase (EC 4.2.1.109). Genes: mtnB (SPAR_22449, A0A1R1SGL9)
  5-(methylsulfanyl)-D-ribulose 1-phosphate = 5-methylsulfanyl-2,3-dioxopentyl phosphate + H2O [RHEA:15549]
Step 3 of 6: acireductone synthase (EC 3.1.3.77). Genes: mtnC (SPAR_22454, A0A1R1SFV8)
  5-methylsulfanyl-2,3-dioxopentyl phosphate + H2O = 1,2-dihydroxy-5-(methylsulfanyl)pent-1-en-3-one + phosphate [RHEA:21700]
Step 5 of 6: acireductone dioxygenase (Fe(2+)-requiring) (EC 1.13.11.54); acireductone dioxygenase (Ni(2+)-requiring) (EC 1.13.11.53). Genes: mtnD (SPAR_22459, A0A1R1SFH4)
  1,2-dihydroxy-5-(methylsulfanyl)pent-1-en-3-one + O2 = 4-methylsulfanyl-2-oxobutanoate + formate + 2 H(+) [RHEA:24504]
  1,2-dihydroxy-5-(methylsulfanyl)pent-1-en-3-one + O2 = 3-(methylsulfanyl)propanoate + CO + formate + 2 H(+) [RHEA:14161]

Pathway: L-methionine biosynthesis via salvage pathway (amino-acid biosynthesis) in Streptomyces sparsogenes DSM 40356.
